# Peptidoglycan biosynthesis - Candidatus Blochmanniella pennsylvanica
KEGG pathway bpn00550
Organism: Candidatus Blochmanniella pennsylvanica (Prokaryotes > Bacteria > Enterobacteria > Blochmanniella)
The steps and any description are KEGG's general ones. This genome's genes are matched to them by orthology.
Class: Metabolism > Glycan biosynthesis and metabolism

Peptidoglycan is a macromolecule made of long aminosugar strands cross-linked by short peptides. It forms the cell wall in bacteria surrounding the cytoplasmic membrane. The glycan strands are typically comprised of repeating N-acetylglucosamine (GlcNAc) and N-acetylmuramic acid (MurNAc) disaccharides. Each MurNAc is linked to a peptide of three to five amino acid residues. Disaccharide subunits are first assembled on the cytoplasmic side of the bacterial membrane on a polyisoprenoid anchor (lipid I and II). Polymerization of disaccharide subunits by transglycosylases and cross-linking of glycan strands by transpeptidases occur on the other side of the membrane. Bacterial cell wall biosynthesis inhibitors form a major class of antibiotics.

Reactions:
- UDP-N-acetyl-alpha-D-glucosamine => UDP-N-acetyl-3-(1-carboxyvinyl)-D-glucosamine. Phosphoenolpyruvate + UDP-N-acetyl-alpha-D-glucosamine <=> UDP-N-acetyl-3-(1-carboxyvinyl)-D-glucosamine + Orthophosphate (R00660, EC 2.5.1.7). Catalysed by UDP-N-acetylglucosamine 1-carboxyvinyltransferase: murA (BPEN_047).
- UDP-N-acetyl-3-(1-carboxyvinyl)-D-glucosamine => UDP-N-acetylmuramate. UDP-N-acetylmuramate + NAD+ <=> UDP-N-acetyl-3-(1-carboxyvinyl)-D-glucosamine + NADH + H+ (R03191, EC 1.3.1.98). Catalysed by UDP-N-acetylmuramate dehydrogenase: murB (BPEN_189).
- UDP-N-acetylmuramate => UDP-N-acetylmuramoyl-L-alanine. ATP + UDP-N-acetylmuramate + L-Alanine <=> ADP + Orthophosphate + UDP-N-acetylmuramoyl-L-alanine (R03193, EC 6.3.2.8). Catalysed by UDP-N-acetylmuramate--alanine ligase: murC (BPEN_147).
- UDP-N-acetylmuramoyl-L-alanine => UDP-N-acetylmuramoyl-L-alanyl-D-glutamate. ATP + UDP-N-acetylmuramoyl-L-alanine + D-Glutamate <=> ADP + Orthophosphate + UDP-N-acetylmuramoyl-L-alanyl-D-glutamate (R02783, EC 6.3.2.9). Catalysed by UDP-N-acetylmuramoylalanine--D-glutamate ligase: murD (BPEN_144).
- UDP-N-acetylmuramoyl-L-alanyl-gamma-D-glutamyl-L-lysine + D-Alanyl-D-alanine => UDPMurNAc(oyl-L-Ala-D-gamma-Glu-L-Lys-D-Ala-D-Ala). ATP + UDP-N-acetylmuramoyl-L-alanyl-gamma-D-glutamyl-L-lysine + D-Alanyl-D-alanine <=> ADP + Orthophosphate + UDPMurNAc(oyl-L-Ala-D-gamma-Glu-L-Lys-D-Ala-D-Ala) (R04573, EC 6.3.2.10). Catalysed by UDP-N-acetylmuramoyl-tripeptide--D-alanyl-D-alanine ligase: murF (BPEN_142).
- UDPMurNAc(oyl-L-Ala-D-gamma-Glu-L-Lys-D-Ala-D-Ala) + di-trans,poly-cis-Undecaprenyl phosphate => MurAc(oyl-L-Ala-D-gamma-Glu-L-Lys-D-Ala-D-Ala)-diphospho-undecaprenol. UDPMurNAc(oyl-L-Ala-D-gamma-Glu-L-Lys-D-Ala-D-Ala) + di-trans,poly-cis-Undecaprenyl phosphate <=> UMP + MurAc(oyl-L-Ala-D-gamma-Glu-L-Lys-D-Ala-D-Ala)-diphospho-undecaprenol (R05629, EC 2.7.8.13). Catalysed by phospho-N-acetylmuramoyl-pentapeptide-transferase: mraY (BPEN_143).
- MurAc(oyl-L-Ala-D-gamma-Glu-L-Lys-D-Ala-D-Ala)-diphospho-undecaprenol => Undecaprenyl-diphospho-N-acetylmuramoyl-(N-acetylglucosamine)-L-alanyl-gamma-D-glutamyl-L-lysyl-D-alanyl-D-alanine. MurAc(oyl-L-Ala-D-gamma-Glu-L-Lys-D-Ala-D-Ala)-diphospho-undecaprenol + UDP-N-acetyl-alpha-D-glucosamine <=> Undecaprenyl-diphospho-N-acetylmuramoyl-(N-acetylglucosamine)-L-alanyl-gamma-D-glutamyl-L-lysyl-D-alanyl-D-alanine + UDP (R05662, EC 2.4.1.227). Catalysed by UDP-N-acetylglucosamine--N-acetylmuramyl-(pentapeptide) pyrophosphoryl-undecaprenol N-acetylglucosamine transferase: murG (BPEN_146).
- UDP-N-acetylmuramoyl-L-alanyl-D-glutamate => UDP-N-acetylmuramoyl-L-alanyl-gamma-D-glutamyl-meso-2,6-diaminopimelate. ATP + UDP-N-acetylmuramoyl-L-alanyl-D-glutamate + meso-2,6-Diaminoheptanedioate <=> ADP + Orthophosphate + UDP-N-acetylmuramoyl-L-alanyl-gamma-D-glutamyl-meso-2,6-diaminopimelate (R02788, EC 6.3.2.13). Catalysed by UDP-N-acetylmuramoyl-L-alanyl-D-glutamate--2,6-diaminopimelate ligase: murE (BPEN_141).
- UDP-N-acetylmuramoyl-L-alanyl-gamma-D-glutamyl-meso-2,6-diaminopimelate + D-Alanyl-D-alanine => UDP-N-acetylmuramoyl-L-alanyl-D-glutamyl-6-carboxy-L-lysyl-D-alanyl-D-alanine. ATP + UDP-N-acetylmuramoyl-L-alanyl-gamma-D-glutamyl-meso-2,6-diaminopimelate + D-Alanyl-D-alanine <=> ADP + Orthophosphate + UDP-N-acetylmuramoyl-L-alanyl-D-glutamyl-6-carboxy-L-lysyl-D-alanyl-D-alanine (R04617, EC 6.3.2.10). Catalysed by UDP-N-acetylmuramoyl-tripeptide--D-alanyl-D-alanine ligase: murF.
- UDP-N-acetylmuramoyl-L-alanyl-D-glutamyl-6-carboxy-L-lysyl-D-alanyl-D-alanine + di-trans,poly-cis-Undecaprenyl phosphate => Undecaprenyl-diphospho-N-acetylmuramoyl-L-alanyl-D-glutamyl-meso-2,6-diaminopimeloyl-D-alanyl-D-alanine. UDP-N-acetylmuramoyl-L-alanyl-D-glutamyl-6-carboxy-L-lysyl-D-alanyl-D-alanine + di-trans,poly-cis-Undecaprenyl phosphate <=> UMP + Undecaprenyl-diphospho-N-acetylmuramoyl-L-alanyl-D-glutamyl-meso-2,6-diaminopimeloyl-D-alanyl-D-alanine (R05630, EC 2.7.8.13). Catalysed by phospho-N-acetylmuramoyl-pentapeptide-transferase: mraY.
- Undecaprenyl-diphospho-N-acetylmuramoyl-L-alanyl-D-glutamyl-meso-2,6-diaminopimeloyl-D-alanyl-D-alanine => Undecaprenyl-diphospho-N-acetylmuramoyl-(N-acetylglucosamine)-L-alanyl-D-glutamyl-meso-2,6-diaminopimeloyl-D-alanyl-D-alanine. Undecaprenyl-diphospho-N-acetylmuramoyl-L-alanyl-D-glutamyl-meso-2,6-diaminopimeloyl-D-alanyl-D-alanine + UDP-N-acetyl-alpha-D-glucosamine <=> Undecaprenyl-diphospho-N-acetylmuramoyl-(N-acetylglucosamine)-L-alanyl-D-glutamyl-meso-2,6-diaminopimeloyl-D-alanyl-D-alanine + UDP (R05032, EC 2.4.1.227). Catalysed by UDP-N-acetylglucosamine--N-acetylmuramyl-(pentapeptide) pyrophosphoryl-undecaprenol N-acetylglucosamine transferase: murG.
- UDP-N-acetyl-3-(1-carboxyvinyl)-D-glucosamine => UDP-N-acetylmuramate. UDP-N-acetylmuramate + NADP+ <=> UDP-N-acetyl-3-(1-carboxyvinyl)-D-glucosamine + NADPH + H+ (R03192, EC 1.3.1.98). Catalysed by UDP-N-acetylmuramate dehydrogenase: murB.
- D-Alanine <=> D-Alanyl-D-alanine. ATP + 2 D-Alanine <=> ADP + Orthophosphate + D-Alanyl-D-alanine (R01150, EC 6.3.2.4). Catalysed by D-alanine-D-alanine ligase: ddlA (BPEN_490).
- trans,trans-Farnesyl diphosphate => di-trans,poly-cis-Undecaprenyl diphosphate. trans,trans-Farnesyl diphosphate + 8 Isopentenyl diphosphate <=> di-trans,poly-cis-Undecaprenyl diphosphate + 8 Diphosphate (R06447, EC 2.5.1.31). Catalysed by undecaprenyl diphosphate synthase: uppS (BPEN_284).
- di-trans,poly-cis-Undecaprenyl diphosphate => di-trans,poly-cis-Undecaprenyl phosphate. di-trans,poly-cis-Undecaprenyl diphosphate + H2O <=> di-trans,poly-cis-Undecaprenyl phosphate + Orthophosphate (R05627, EC 3.6.1.27). Catalysed by undecaprenyl-diphosphatase: bacA (BPEN_063).

Other genes on the map:
- ftsI (BPEN_140): division-specific transpeptidase [K03587; EC 3.4.16.4]
- ftsW (BPEN_145): cell division protein [K03588; EC 2.4.99.28]
- mrcB (BPEN_159): penicillin-binding protein 1b: glycosyl transferase [K05365; EC 2.4.99.28, 3.4.16.4]
- mrdB (BPEN_316): rod shape-determining protein [K05837; EC 2.4.99.28]
- mrdA (BPEN_317): cell elongation-specific transpeptidase of penicillin-binding protein 2 [K05515; EC 3.4.16.4]

Compounds on the reference map, across all species:
UDP-N-acetyl-alpha-D-glucosamine; D-Alanine; trans,trans-Farnesyl diphosphate; UDP-N-acetylmuramoyl-L-alanyl-D-glutamate; D-Alanyl-D-alanine; UDP-N-acetylmuramate; UDP-N-acetylmuramoyl-L-alanine; di-trans,poly-cis-Undecaprenyl diphosphate; UDP-N-acetyl-3-(1-carboxyvinyl)-D-glucosamine; UDPMurNAc(oyl-L-Ala-D-gamma-Glu-L-Lys-D-Ala-D-Ala); MurAc(oyl-L-Ala-D-gamma-Glu-L-Lys-D-Ala-D-Ala)-diphospho-undecaprenol; UDP-N-acetylmuramoyl-L-alanyl-gamma-D-glutamyl-meso-2,6-diaminopimelate; UDP-N-acetylmuramoyl-L-alanyl-D-glutamyl-6-carboxy-L-lysyl-D-alanyl-D-alanine; UDP-N-acetylmuramoyl-L-alanyl-gamma-D-glutamyl-L-lysine; Undecaprenyl-diphospho-N-acetylmuramoyl-(N-acetylglucosamine)-L-alanyl-gamma-D-glutamyl-L-lysyl-D-alanyl-D-alanine; Undecaprenyl-diphospho-N-acetylmuramoyl-(N-acetylglucosamine)-L-alanyl-D-isoglutaminyl-L-lysyl-D-alanyl-D-alanine; Undecaprenyl-diphospho-N-acetylmuramoyl-(N-acetylglucosamine)-L-alanyl-D-isoglutaminyl-L-lysyl-(glycyl)5-D-alanyl-D-alanine; Crosslinked peptidoglycan; Undecaprenyl-diphospho-N-acetylmuramoyl-L-alanyl-D-glutamyl-meso-2,6-diaminopimeloyl-D-alanyl-D-alanine; Undecaprenyl-diphospho-N-acetylmuramoyl-(N-acetylglucosamine)-L-alanyl-D-glutamyl-meso-2,6-diaminopimeloyl-D-alanyl-D-alanine; Undecaprenyl-diphospho-N-acetylmuramoyl-(N-acetylglucosamine)-L-alanyl-D-isoglutaminyl-L-lysyl-(glycyl)-D-alanyl-D-alanine; Undecaprenyl-diphospho-N-acetylmuramoyl-(N-acetylglucosamine)-L-alanyl-D-isoglutaminyl-L-lysyl-(glycyl)3-D-alanyl-D-alanine; Undecaprenyl-diphospho-N-acetylmuramoyl-(N-acetylglucosamine)-L-alanyl-gamma-D-glutamyl-L-lysyl-(L-alanyl-L-alanyl)-D-alanyl-D-alanine; Undecaprenyl-diphospho-N-acetylmuramoyl-(N-acetylglucosamine)-L-alanyl-gamma-D-glutamyl-L-lysyl-(L-alanyl)-D-alanyl-D-alanine; di-trans,poly-cis-Undecaprenyl phosphate; di-trans,poly-cis-Undecaprenol; UDP-N-acetyl-alpha-D-muramoyl-L-alanyl-L-glutamate

Related pathways:
- D-Amino acid metabolism; Amino sugar and nucleotide sugar metabolism; Terpenoid backbone biosynthesis
